Myo-inositol biosynthesis in Entamoeba invadens IP1

Class: Polyol metabolism. Proteins placed by automatic annotation (unreviewed entries).

Sub-pathway: myo-inositol from D-glucose 6-phosphate
Step 1 of 2: inositol-3-phosphate synthase (EC 5.5.1.4). Genes: EIN_497860 (A0A0A1UDI0), EIN_312850 (A0A0A1UGQ0)
  D-glucose 6-phosphate = 1D-myo-inositol 3-phosphate [RHEA:10716]
Step 2 of 2: inositol-phosphate phosphatase (EC 3.1.3.25). Genes: EIN_222910 (A0A0A1U825)
  a myo-inositol phosphate + H2O = myo-inositol + phosphate [RHEA:24056]
